EMBL GEMs Aquimixticola soesokkakensis CECT 8620: Purine and Pyrimidine Biosynthesis
Organism: Aquimixticola soesokkakensis CECT 8620
21 reactions and 22 genes.
The model file names no subsystems; reactions are grouped by the subsystem or pathway that their identifiers have in BiGG, VMH, KEGG or MetaCyc, so a group may be only a fragment of its pathway.

reaction | equation | compartment | EC | gene rule | PMID
ADSS: Adenylosuccinate synthase | L-Aspartate + GTP + IMP -> N6-(1,2-Dicarboxyethyl)-AMP + GDP + 2 H+ + Phosphate | cytosol | 6.3.4.4 | WP_085835772.1 | -
ADSL1r: Adenylsuccinate lyase | N6-(1,2-Dicarboxyethyl)-AMP <-> AMP + Fumarate | cytosol | 4.3.2.2 | WP_085836551.1 | -
ADSL2r: Adenylosuccinate lyase | (S)-2-[5-Amino-1-(5-phospho-D-ribosyl)imidazole-4-carboxamido]succinate <-> 5-Amino-1-(5-Phospho-D-ribosyl)imidazole-4-carboxamide + Fumarate | cytosol | 4.3.2.2 | WP_085836551.1 | -
AICART: Phosphoribosylaminoimidazolecarboxamide formyltransferase | 10-Formyltetrahydrofolate + 5-Amino-1-(5-Phospho-D-ribosyl)imidazole-4-carboxamide <-> 5-Formamido-1-(5-phospho-D-ribosyl)imidazole-4-carboxamide + 5,6,7,8-Tetrahydrofolate | cytosol | 2.1.2.3 | WP_085838009.1 | -
IMPC: IMP cyclohydrolase | H2O + IMP <-> 5-Formamido-1-(5-phospho-D-ribosyl)imidazole-4-carboxamide | cytosol | 3.5.4.10 | WP_085838009.1 | -
GARFT: Phosphoribosylglycinamide formyltransferase | 10-Formyltetrahydrofolate + N1-(5-Phospho-D-ribosyl)glycinamide <-> N2-Formyl-N1-(5-phospho-D-ribosyl)glycinamide + H+ + 5,6,7,8-Tetrahydrofolate | cytosol | 2.1.2.2 | WP_085836196.1 | -
PRFGS: Phosphoribosylformylglycinamidine synthase | ATP + N2-Formyl-N1-(5-phospho-D-ribosyl)glycinamide + L-Glutamine + H2O -> ADP + 2-(Formamido)-N1-(5-phospho-D-ribosyl)acetamidine + L-Glutamate + H+ + Phosphate | cytosol | 6.3.5.3 | WP_085836612.1 or WP_085837853.1 | -
PRAIS: Phosphoribosylaminoimidazole synthase | ATP + 2-(Formamido)-N1-(5-phospho-D-ribosyl)acetamidine -> ADP + 5-amino-1-(5-phospho-D-ribosyl)imidazole + 2 H+ + Phosphate | cytosol | 6.3.3.1 | WP_085836195.1 | -
ASPCT: Aspartate carbamoyltransferase | L-Aspartate + Carbamoyl phosphate -> N-Carbamoyl-L-aspartate + H+ + Phosphate | cytosol | 2.1.3.2 | WP_085835294.1 | -
DHORTS: Dihydroorotase | (S)-Dihydroorotate + H2O <-> N-Carbamoyl-L-aspartate + H+ | cytosol | 3.5.2.3 | WP_085835291.1 or WP_085835682.1 | -
CTPS2: CTP synthase (glutamine) | ATP + L-Glutamine + H2O + UTP -> ADP + CTP + L-Glutamate + 2 H+ + Phosphate | cytosol | 6.3.4.2 | WP_085835558.1 or WP_085835775.1 | -
DHORD2: Dihydoorotic acid dehydrogenase (quinone8) | (S)-Dihydroorotate + Ubiquinone-8 -> Orotate + Ubiquinol-8 | cytosol | - | WP_085837960.1 | -
ORPT: Orotate phosphoribosyltransferase | Orotidine 5'-phosphate + Diphosphate <-> Orotate + 5-Phospho-alpha-D-ribose 1-diphosphate | cytosol | 2.4.2.10 | WP_085835683.1 | -
GLUPRT: Glutamine phosphoribosyldiphosphate amidotransferase | L-Glutamine + H2O + 5-Phospho-alpha-D-ribose 1-diphosphate -> L-Glutamate + Diphosphate + 5-Phospho-beta-D-ribosylamine | cytosol | 2.4.2.14 | WP_085835882.1 | -
PRAGSr: Phosphoribosylglycinamide synthase | ATP + Glycine + 5-Phospho-beta-D-ribosylamine <-> ADP + N1-(5-Phospho-D-ribosyl)glycinamide + H+ + Phosphate | cytosol | 6.3.4.13 | WP_085835759.1 or WP_085836195.1 | -
DHORD5: Dihydroorotic acid (menaquinone-8) | (S)-Dihydroorotate + Menaquinone 8 -> Menaquinol 8 + Orotate | cytosol | - | WP_085837960.1 | -
IMPD: IMP dehydrogenase | H2O + IMP + NAD+ -> H+ + NADH + Xanthosine 5'-phosphate | cytosol | 1.1.1.205 | WP_085835194.1 or WP_085837286.1 | -
GMPS: GMP synthase | ATP + Ammonium + Xanthosine 5'-phosphate -> AMP + GMP + 2 H+ + Diphosphate | cytosol | 6.3.5.2 | WP_085835785.1 | -
GMPS2: GMP synthase | ATP + L-Glutamine + H2O + Xanthosine 5'-phosphate -> AMP + L-Glutamate + GMP + 2 H+ + Diphosphate | cytosol | 6.3.5.2 | WP_085835785.1 or WP_085836346.1 | -
OMPDC: Orotidine-5'-phosphate decarboxylase | H+ + Orotidine 5'-phosphate -> CO2 + UMP | cytosol | 4.1.1.23 | WP_085837998.1 | -
PRASCSi: Phosphoribosylaminoimidazolesuccinocarboxamide synthase | 5-amino-1-(5-phospho-D-ribosyl)imidazole-4-carboxylate + L-Aspartate + ATP -> (S)-2-[5-Amino-1-(5-phospho-D-ribosyl)imidazole-4-carboxamido]succinate + ADP + H+ + Phosphate | cytosol | 6.3.2.6 | WP_085836609.1 | -

Genes: WP_085836551.1, WP_085835772.1, WP_085838009.1, WP_085835294.1, WP_085835558.1, WP_085835775.1, WP_085837960.1, WP_085835291.1, WP_085835682.1, WP_085836196.1, WP_085835882.1, WP_085835785.1, WP_085836346.1, WP_085835194.1, WP_085837286.1, WP_085837998.1, WP_085835683.1, WP_085835759.1, WP_085836195.1, WP_085836609.1, WP_085836612.1, WP_085837853.1